Pectin degradation in Phaeodactylibacter xiamenensis

Class: Glycan metabolism. Proteins placed by automatic annotation (unreviewed entries).

Sub-pathway: 2-dehydro-3-deoxy-D-gluconate from pectin
Step 4 of 5: 5-dehydro-4-deoxy-D-glucuronate isomerase (EC 5.3.1.17). Genes: kduI (IX84_22775, A0A098S2D1)
  5-dehydro-4-deoxy-D-glucuronate = 3-deoxy-D-glycero-2,5-hexodiulosonate [RHEA:23896]
